S-adenosyl-L-methionine biosynthesis in Terasakiispira papahanaumokuakeensis

Class: Amino-acid biosynthesis. Proteins placed by automatic annotation (unreviewed entries).

Sub-pathway: S-adenosyl-L-methionine from L-methionine
Step 1 of 1: methionine adenosyltransferase (EC 2.5.1.6). Genes: metK (BFW38_17255, A0A1E2VDC7)
  L-methionine + ATP + H2O = S-adenosyl-L-methionine + phosphate + diphosphate [RHEA:21080]
